Pathway: Valine, leucine and isoleucine biosynthesis - Comamonas piscis
KEGG pathway cpis00290
Organism: Comamonas piscis (Prokaryotes > Bacteria > Betaproteobacteria > Comamonas)
Genes are placed on KEGG's reference pathway by orthology. The organism may not use every step.
Only part of this genome's gene assignments is listed here.
Class: Metabolism > Amino acid metabolism

[Valine/isoleucine biosynthesis, pyruvate => valine / 2-oxobutanoate => isoleucine (module M00019, complete in this genome)]
(1) Pyruvate => (S)-2-Acetolactate. (S)-2-Acetolactate + CO2 <=> 2 Pyruvate (R00226, EC 2.2.1.6). Catalysed by acetolactate synthase I/III small subunit: ilvN (HS961_09930).
(2) (S)-2-Acetolactate <=> 3-Hydroxy-3-methyl-2-oxobutanoic acid (R05071, EC 1.1.1.86). Catalysed by ketol-acid reductoisomerase: ilvC (HS961_09935).
(3) 3-Hydroxy-3-methyl-2-oxobutanoic acid <=> (R)-2,3-Dihydroxy-3-methylbutanoate. (R)-2,3-Dihydroxy-3-methylbutanoate + NADP+ <=> 3-Hydroxy-3-methyl-2-oxobutanoic acid + NADPH + H+ (R04440, EC 1.1.1.86). Catalysed by ketol-acid reductoisomerase: ilvC.
Alternative to steps 2-3: (S)-2-Acetolactate => (R)-2,3-Dihydroxy-3-methylbutanoate. (R)-2,3-Dihydroxy-3-methylbutanoate + NADP+ <=> (S)-2-Acetolactate + NADPH + H+ (R04439, EC 1.1.1.86). Catalysed by ketol-acid reductoisomerase: ilvC.
(4) (R)-2,3-Dihydroxy-3-methylbutanoate => 3-Methyl-2-oxobutanoic acid. (R)-2,3-Dihydroxy-3-methylbutanoate <=> 3-Methyl-2-oxobutanoic acid + H2O (R04441, EC 4.2.1.9). Catalysed by dihydroxy-acid dehydratase: ilvD (HS961_08660).
(5) 3-Methyl-2-oxobutanoic acid => L-Valine. Reaction R01214.
(6) New starting compound: 2-Oxobutanoate => (S)-2-Aceto-2-hydroxybutanoate. Pyruvate + 2-Oxobutanoate <=> (S)-2-Aceto-2-hydroxybutanoate + CO2 (R08648, EC 2.2.1.6). Catalysed by acetolactate synthase I/III small subunit: ilvN.
(7) (S)-2-Aceto-2-hydroxybutanoate <=> (R)-3-Hydroxy-3-methyl-2-oxopentanoate (R05069, EC 1.1.1.86). Catalysed by ketol-acid reductoisomerase: ilvC.
(8) (R)-3-Hydroxy-3-methyl-2-oxopentanoate <=> (R)-2,3-Dihydroxy-3-methylpentanoate. (R)-2,3-Dihydroxy-3-methylpentanoate + NADP+ <=> (R)-3-Hydroxy-3-methyl-2-oxopentanoate + NADPH + H+ (R05068, EC 1.1.1.86). Catalysed by ketol-acid reductoisomerase: ilvC.
(9) (R)-2,3-Dihydroxy-3-methylpentanoate => (S)-3-Methyl-2-oxopentanoic acid. (R)-2,3-Dihydroxy-3-methylpentanoate <=> (S)-3-Methyl-2-oxopentanoic acid + H2O (R05070, EC 4.2.1.9). Catalysed by dihydroxy-acid dehydratase: ilvD.
(10) (S)-3-Methyl-2-oxopentanoic acid => L-Isoleucine. Reaction R02199.

[Leucine biosynthesis, 2-oxoisovalerate => 2-oxoisocaproate (module M00432, complete in this genome)]
(1) 3-Methyl-2-oxobutanoic acid + Acetyl-CoA => alpha-Isopropylmalate. Reaction R01213.
(2) alpha-Isopropylmalate <=> (2R,3S)-3-Isopropylmalate. alpha-Isopropylmalate <=> 2-Isopropylmaleate + H2O (R03968, EC 4.2.1.33). Catalysed by 3-isopropylmalate/(R)-2-methylmalate dehydratase large subunit: leuC (HS961_07810), leuC (HS961_18355); 3-isopropylmalate/(R)-2-methylmalate dehydratase small subunit: leuD (HS961_07800), leuD (HS961_18360). Then: (2R,3S)-3-Isopropylmalate <=> 2-Isopropylmaleate + H2O (R04001, EC 4.2.1.33). Catalysed by 3-isopropylmalate/(R)-2-methylmalate dehydratase large subunit: leuC; 3-isopropylmalate/(R)-2-methylmalate dehydratase small subunit: leuD.
(3) (2R,3S)-3-Isopropylmalate => 4-Methyl-2-oxopentanoate. (2R,3S)-3-Isopropylmalate + NAD+ <=> (2S)-2-Isopropyl-3-oxosuccinate + NADH + H+ (R04426, EC 1.1.1.85). Catalysed by 3-isopropylmalate dehydrogenase: leuB (HS961_07795). Then: 4-Methyl-2-oxopentanoate + CO2 <=> (2S)-2-Isopropyl-3-oxosuccinate (R01652). Non-enzymatic.

[Isoleucine biosynthesis, pyruvate => 2-oxobutanoate (module M00535, partly present)]
(1) Pyruvate => (R)-2-Methylmalate. Reaction R07399.
(2) (R)-2-Methylmalate => 2-Methylmaleate. (R)-2-Methylmalate <=> 2-Methylmaleate + H2O (R03896, EC 4.2.1.35). Catalysed by 3-isopropylmalate/(R)-2-methylmalate dehydratase large subunit: leuC; 3-isopropylmalate/(R)-2-methylmalate dehydratase small subunit: leuD.
(3) 2-Methylmaleate => D-erythro-3-Methylmalate. 2-Methylmaleate + H2O <=> D-erythro-3-Methylmalate (R03898, EC 4.2.1.35). Catalysed by 3-isopropylmalate/(R)-2-methylmalate dehydratase large subunit: leuC; 3-isopropylmalate/(R)-2-methylmalate dehydratase small subunit: leuD.
(4) D-erythro-3-Methylmalate => 2-Oxobutanoate. 2-Oxobutanoate + CO2 + NADH + H+ <=> D-erythro-3-Methylmalate + NAD+ (R00994, EC 1.1.1.85). Catalysed by 3-isopropylmalate dehydrogenase: leuB.

[Further reactions]
3-Methyl-2-oxobutanoic acid <=> L-Valine. L-Valine + Pyruvate <=> 3-Methyl-2-oxobutanoic acid + L-Alanine (R01215, EC 2.6.1.66). Catalysed by alanine-synthesizing transaminase: HS961_07900.

[Modules complete in this genome]
Valine/isoleucine biosynthesis, pyruvate => valine / 2-oxobutanoate => isoleucine (M00019)
Isoleucine biosynthesis, threonine => 2-oxobutanoate => isoleucine (M00570)
Leucine biosynthesis, 2-oxoisovalerate => 2-oxoisocaproate (M00432)
